Adenosylcobalamin biosynthesis in Rhizobium mesoamericanum STM3625

Class: Cofactor biosynthesis. Proteins placed by automatic annotation (unreviewed entries).

Sub-pathway: cob(II)yrinate a,c-diamide from precorrin-2 (aerobic route)
Step 9 of 10: hydrogenobyrinic acid a,c-diamide synthase (glutamine-hydrolyzing) (EC 6.3.5.9). Genes: cobB (BN77_3160, K0PQ37)
  hydrogenobyrinate + 2 L-glutamine + 2 ATP + 2 H2O = hydrogenobyrinate a,c-diamide + 2 L-glutamate + 2 ADP + 2 phosphate + 2 H(+) [RHEA:12544]

Sub-pathway: adenosylcobalamin from cob(II)yrinate a,c-diamide
Step 2 of 7: corrinoid adenosyltransferase (EC 2.5.1.17). Genes: BN77_0449 (K0Q0L7), btuR (BN77_3166, K0Q0T7)
  2 cob(II)yrinate a,c diamide + reduced [electron-transfer flavoprotein] + 2 ATP = 2 adenosylcob(III)yrinate a,c-diamide + 2 triphosphate + oxidized [electron-transfer flavoprotein] + 3 H(+) [RHEA:11528]
  2 cob(II)alamin + reduced [electron-transfer flavoprotein] + 2 ATP = 2 adenosylcob(III)alamin + 2 triphosphate + oxidized [electron-transfer flavoprotein] + 3 H(+) [RHEA:28671]
Step 5 of 7: adenosylcobinamide-phosphate guanylyltransferase (EC 2.7.7.62); adenosylcobinamide kinase (EC 2.7.1.156). Genes: cobU (BN77_3169, K0PX98)
  adenosylcob(III)inamide phosphate + GTP + H(+) = adenosylcob(III)inamide-GDP + diphosphate [RHEA:22712]
  adenosylcob(III)inamide + GTP = adenosylcob(III)inamide phosphate + GDP + H(+) [RHEA:15765]
  adenosylcob(III)inamide + ATP = adenosylcob(III)inamide phosphate + ADP + H(+) [RHEA:15769]
Step 7 of 7: adenosylcobinamide-GDP ribazoletransferase (EC 2.7.8.26). Genes: cobS (BN77_3102, K0PX39)
  alpha-ribazole 5'-phosphate + adenosylcob(III)inamide-GDP = adenosylcob(III)alamin 5'-phosphate + GMP + H(+) [RHEA:23560]
  alpha-ribazole + adenosylcob(III)inamide-GDP = adenosylcob(III)alamin + GMP + H(+) [RHEA:16049]

Not placed at a step:
Member: threonine-phosphate decarboxylase (EC 4.1.1.81). Genes: cobC (BN77_3159, K0PX88)
  O-phospho-L-threonine + H(+) = (R)-1-aminopropan-2-yl phosphate + CO2 [RHEA:11492]
Other members. Genes: cobD (BN77_3158, K0PHI4), cobL (BN77_p11240, K0PPL9), cobJ (BN77_p11242, K0PXH2), cobQ (BN77_3171, K0Q0U2), cobM (BN77_p11239, K0Q288), cobH (BN77_p11244, K0Q290), cobK (BN77_p11241, K0Q2U7), cobI (BN77_p11243, K0Q5I5)
